tRNA-uridine 2-thiolation (cytoplasmic) in Chlorella ohadii
Subsystem of Chlorella Ohadii GEM (fayazsoleymani/c_ohadii_GEM), a genome-scale metabolic model of Chlorella ohadii. It holds 6 reactions and 6 genes.

1. cysteine desulfurase;L-cysteine:[protein cysteine] sulfurtransferase (RXN0-308)
   L-cysteine + Cysteine-Desulfurase-L-cysteine -> L-alanine + L-Cysteine-Desulfurase-persulfide  (cytoplasm)
   Genes: KAI7844863.1 or KAI7837953.1

2. tRNA (carboxymethyluridine34-5-O)-methyltransferase (RXN-12461), EC 2.1.1.229
   S-adenosyl-L-methionine + carbo-me-ur-34-tRNA -> 5-2-me-oxy-2-oxo-et-ur-34-tRNA + S-adenosyl-L-homocysteine  (cytoplasm)
   Genes: KAI7840789.1 or KAI7844452.1

3. tRNA-5-(2-methoxy-2-oxoethyl)uridine 2-sulfurtransferase (RXN-18699)
   5-2-me-oxy-2-oxo-et-ur-34-tRNA + Thiocarboxylated-URM1 + H2O + ATP -> AMP + diphosphate + URM1 + mcm5s2U-34-tRNA + 2 H+  (cytoplasm)
   Genes: KAI7835749.1

4. URM1 adenylyltransferase (RXN-18700)
   URM1 + H+ + ATP -> Carboxyadenylated-URM1 + diphosphate  (cytoplasm)
   Genes: KAI7842611.1

5. URM1 sulfurtransferase (RXN-18701)
   Carboxyadenylated-URM1 + Donor-H2 + MOCS3-S-sulfanylcysteine -> AMP + Acceptor + MOCS3-L-cysteine + Thiocarboxylated-URM1 + H+  (cytoplasm)
   Genes: KAI7842611.1

6. TUM1:MOCS3 sulfurtransferase (RXN-18704)
   MOCS3-L-cysteine + TUM1-S-sulfanylcysteine -> MOCS3-S-sulfanylcysteine + TUM1-L-cysteine  (cytoplasm)
   Genes: KAI7842611.1